MapMan bin: Solute transport > primary active transport > P-type ATPase superfamily > P1 family > P1B-type heavy metal cation-transporting ATPase (HMA)
Species: Tarenaya hassleriana
Database: MapMan bin assignment (PLAZA 5.0)
Identifier: 24.1.2.1.1
Parent bin: Solute transport > primary active transport > P-type ATPase superfamily > P1 family

Genes assigned to this bin (11):
- THA.LOC104806219
- THA.LOC104807601
- THA.LOC104810955
- THA.LOC104804212
- THA.LOC104809387
- THA.LOC104814720
- THA.LOC104811764
- THA.LOC104804410
- THA.LOC104819965
- THA.LOC109116701
- THA.LOC104814443
